MapMan bin: Carbohydrate metabolism > nucleotide sugar biosynthesis > GDP-L-fucose biosynthesis > de novo biosynthesis > GDP-L-fucose synthase
Species: Lupinus albus
Database: MapMan bin assignment (PLAZA 5.0)
Identifier: 3.13.2.1.2
Parent bin: Carbohydrate metabolism > nucleotide sugar biosynthesis > GDP-L-fucose biosynthesis > de novo biosynthesis

Genes assigned to this bin (1):
- Lalb_Chr19g0124141
